L-leucine biosynthesis in Lacimicrobium alkaliphilum

Class: Amino-acid biosynthesis. Proteins placed by automatic annotation (unreviewed entries).

Sub-pathway: L-leucine from 3-methyl-2-oxobutanoate
Step 2 of 4: 3-isopropylmalate dehydratase (EC 4.2.1.33). Genes: leuD (AT746_14160, A0A0U2JJC6)
  (2R,3S)-3-isopropylmalate = (2S)-2-isopropylmalate [RHEA:32287]
Step 3 of 4: 3-isopropylmalate dehydrogenase (EC 1.1.1.85). Genes: leuB (AT746_14150, A0A0U3BC93)
  (2R,3S)-3-isopropylmalate + NAD(+) = 4-methyl-2-oxopentanoate + CO2 + NADH [RHEA:32271]
Step 4 of 4: branched-chain-amino-acid transaminase (EC 2.6.1.42). Genes: ilvE (AT746_19325, A0A0U2ZPI6)
  L-valine + 2-oxoglutarate = 3-methyl-2-oxobutanoate + L-glutamate [RHEA:24813]
  L-leucine + 2-oxoglutarate = 4-methyl-2-oxopentanoate + L-glutamate [RHEA:18321]
  L-isoleucine + 2-oxoglutarate = (S)-3-methyl-2-oxopentanoate + L-glutamate [RHEA:24801]
